L-threonine biosynthesis in Deinococcus xianganensis

Class: Amino-acid biosynthesis. Proteins placed by automatic annotation (unreviewed entries).

Sub-pathway: L-threonine from L-aspartate
Step 1 of 5: aspartate kinase (EC 2.7.2.4). Genes: GLX28_08995 (A0A6I4YIH1)
  L-aspartate + ATP = 4-phospho-L-aspartate + ADP [RHEA:23776]
Step 2 of 5: aspartate-semialdehyde dehydrogenase (EC 1.2.1.11). Genes: asd (GLX28_12860, A0A6I4YL76)
  L-aspartate 4-semialdehyde + phosphate + NADP(+) = 4-phospho-L-aspartate + NADPH + H(+) [RHEA:24284]
Step 4 of 5: homoserine kinase (EC 2.7.1.39). Genes: thrB (GLX28_05980, A0A6I4YFJ5)
  L-homoserine + ATP = O-phospho-L-homoserine + ADP + H(+) [RHEA:13985]

Not placed at a step:
Other members. Genes: GLX28_14925 (A0A6I4YTH5)
